Pathway: Aminobenzoate degradation - Flaviflexus ciconiae
KEGG pathway flh00627
Organism: Flaviflexus ciconiae (Prokaryotes > Bacteria > Actinomycetota > Flaviflexus)
The steps and any description are KEGG's general ones. This genome's genes are matched to them by orthology.
Class: Metabolism > Xenobiotics biodegradation and metabolism

## Reactions
* Benzoyl phosphate => Benzoate. Benzoyl phosphate + H2O <=> Benzoate + Orthophosphate (R01421, EC 3.6.1.7). Catalysed by acylphosphatase: EJ997_05345.
* Benzonitrile => Benzoate. Benzonitrile + 2 H2O <=> Benzoate + Ammonia (R05591, EC 3.5.5.1). Catalysed by nitrilase: EJ997_01990.
* Benzamide => Benzoate. Benzamide + H2O <=> Benzoate + Ammonia (R05590, EC 3.5.1.4). Catalysed by amidase: EJ997_06555.
